A KEGG organism pathway
Organism: Shewanella xiamenensis (Prokaryotes > Bacteria > other Gammaproteobacteria > Shewanella)
Projected from a reference pathway through KEGG orthologs, so not all of it need apply to this organism.

Reaction sequence 1:
1) GTP => 2,5-Diamino-6-(5-phospho-D-ribosylamino)pyrimidin-4(3H)-one. GTP + 4 H2O <=> Formate + 2,5-Diamino-6-(5-phospho-D-ribosylamino)pyrimidin-4(3H)-one + 2 Orthophosphate (R00425, EC 3.5.4.25). Catalysed by GTP cyclohydrolase II: ribA (MKD32_08215); 3,4-dihydroxy 2-butanone 4-phosphate synthase / GTP cyclohydrolase II: ribBA (MKD32_05475).
2) 2,5-Diamino-6-(5-phospho-D-ribosylamino)pyrimidin-4(3H)-one => 5-Amino-6-(5'-phosphoribosylamino)uracil. 2,5-Diamino-6-(5-phospho-D-ribosylamino)pyrimidin-4(3H)-one + H2O <=> 5-Amino-6-(5'-phosphoribosylamino)uracil + Ammonia (R03459, EC 3.5.4.26). Catalysed by diaminohydroxyphosphoribosylaminopyrimidine deaminase / 5-amino-6-(5-phosphoribosylamino)uracil reductase: ribD (MKD32_05465).
3) 5-Amino-6-(5'-phosphoribosylamino)uracil => 5-Amino-6-(5'-phospho-D-ribitylamino)uracil. 5-Amino-6-(5'-phospho-D-ribitylamino)uracil + NADP+ <=> 5-Amino-6-(5'-phosphoribosylamino)uracil + NADPH + H+ (R03458, EC 1.1.1.193). Catalysed by diaminohydroxyphosphoribosylaminopyrimidine deaminase / 5-amino-6-(5-phosphoribosylamino)uracil reductase: ribD.
4) 5-Amino-6-(5'-phospho-D-ribitylamino)uracil => 5-Amino-6-(1-D-ribitylamino)uracil. 5-Amino-6-(5'-phospho-D-ribitylamino)uracil + H2O <=> 5-Amino-6-(1-D-ribitylamino)uracil + Orthophosphate (R07280, EC 3.1.3.104). Catalysed by FMN hydrolase / 5-amino-6-(5-phospho-D-ribitylamino)uracil phosphatase: MKD32_02195.
5) New starting compound: D-Ribulose 5-phosphate => L-3,4-Dihydroxybutan-2-one 4-phosphate. D-Ribulose 5-phosphate <=> L-3,4-Dihydroxybutan-2-one 4-phosphate + Formate (R07281, EC 4.1.99.12). Catalysed by 3,4-dihydroxy 2-butanone 4-phosphate synthase: ribB (MKD32_00710); 3,4-dihydroxy 2-butanone 4-phosphate synthase / GTP cyclohydrolase II: ribBA.
6) 5-Amino-6-(1-D-ribitylamino)uracil + L-3,4-Dihydroxybutan-2-one 4-phosphate => 6,7-Dimethyl-8-(D-ribityl)lumazine. 5-Amino-6-(1-D-ribitylamino)uracil + L-3,4-Dihydroxybutan-2-one 4-phosphate <=> 6,7-Dimethyl-8-(D-ribityl)lumazine + 2 H2O + Orthophosphate (R04457, EC 2.5.1.78). Catalysed by 6,7-dimethyl-8-ribityllumazine synthase: ribE (MKD32_05480).
7) 6,7-Dimethyl-8-(D-ribityl)lumazine => Riboflavin. 2 6,7-Dimethyl-8-(D-ribityl)lumazine <=> Riboflavin + 5-Amino-6-(1-D-ribitylamino)uracil (R00066, EC 2.5.1.9). Catalysed by riboflavin synthase: MKD32_05470, MKD32_10595.
8) Riboflavin => FMN. ATP + Riboflavin <=> ADP + FMN (R00549, EC 2.7.1.26). Catalysed by riboflavin kinase / FMN adenylyltransferase: ribF (MKD32_05205).
9) FMN => FAD. ATP + FMN <=> Diphosphate + FAD (R00161, EC 2.7.7.2). Catalysed by riboflavin kinase / FMN adenylyltransferase: ribF.

Further reactions:
  FMN => Riboflavin. FMN + H2O <=> Riboflavin + Orthophosphate (R00548, EC 3.1.3.102). Catalysed by FMN hydrolase / 5-amino-6-(5-phospho-D-ribitylamino)uracil phosphatase: MKD32_02195.
  Riboflavin => Reduced riboflavin. Reduced riboflavin + NADP+ <=> Riboflavin + NADPH + H+ (R05707, EC 1.5.1.41). Catalysed by NAD(P)H-flavin reductase: fre (MKD32_18465).
  FMN => Reduced FMN. Reduced FMN + NAD+ <=> FMN + NADH + H+ (R05705, EC 1.5.1.41). Catalysed by NAD(P)H-flavin reductase: fre.
  Dimethylallyl phosphate + Reduced FMN => Prenylated FMNH2. Dimethylallyl phosphate + Reduced FMN <=> Prenylated FMNH2 + Orthophosphate (R11225, EC 2.5.1.129). Catalysed by flavin prenyltransferase: MKD32_04185.
  Riboflavin => Reduced riboflavin. Reduced riboflavin + NAD+ <=> Riboflavin + NADH + H+ (R09750, EC 1.5.1.41). Catalysed by NAD(P)H-flavin reductase: fre.
  Dimethylallyl diphosphate => Dimethylallyl phosphate. Dimethylallyl diphosphate + H2O <=> Dimethylallyl phosphate + Orthophosphate (R12896, EC 3.6.1.-). Catalysed by ADP-ribose diphosphatase: nudF (MKD32_03815); phosphatase NudJ: MKD32_08865.

Compounds on the reference map, across all species:
FAD; GTP; FMN; D-Ribulose 5-phosphate; Dimethylallyl diphosphate; Riboflavin; Ribitol; Reduced riboflavin; 5-Amino-6-(5'-phosphoribosylamino)uracil; 2,5-Diamino-6-(5-phospho-D-ribosylamino)pyrimidin-4(3H)-one; FADH2; Prenol; Lumichrome; Reduced FMN; Dimethylbenzimidazole; 6,7-Dimethyl-8-(D-ribityl)lumazine; 5-Amino-6-(5'-phospho-D-ribitylamino)uracil; 5-Amino-6-(1-D-ribitylamino)uracil; 7-Hydroxy-6-methyl-8-ribityllumazine; L-3,4-Dihydroxybutan-2-one 4-phosphate; 2-Amino-5-formylamino-6-(5-phospho-D-ribosylamino)pyrimidin-4(3H)-one; 2,5-Diamino-6-(5-phospho-D-ribitylamino)pyrimidin-4(3H)-one; Dimethylallyl phosphate; Prenylated FMNH2

Name of this pathway: Riboflavin metabolism - Shewanella xiamenensis
KEGG pathway sxm00740
Class: Metabolism > Metabolism of cofactors and vitamins

Modules complete in this genome:
  Riboflavin biosynthesis, plants and bacteria, GTP => riboflavin/FMN/FAD (M00125)

Related pathways:
  Pentose phosphate pathway; Pentose and glucuronate interconversions; Purine metabolism; Porphyrin metabolism; Terpenoid backbone biosynthesis
